DTTP biosynthesis in Pteruthius melanotis

Class: Pyrimidine metabolism. Proteins placed by automatic annotation (unreviewed entries).

Member: thymidylate synthase (EC 2.1.1.45). Genes: Tyms (PTEMEL_R07057, A0A852MUL7)
  dUMP + (6R)-5,10-methylene-5,6,7,8-tetrahydrofolate = 7,8-dihydrofolate + dTMP [RHEA:12104]
